TRNA-queuosine biosynthesis in Acidilutibacter cellobiosedens

Class: tRNA modification. Proteins placed by automatic annotation (unreviewed entries).

Member: preQ1 synthase (EC 1.7.1.13). Genes: queF (EQM13_17675, A0A410QGY8)
  7-aminomethyl-7-carbaguanine + 2 NADP(+) = 7-cyano-7-carbaguanine + 2 NADPH + 3 H(+) [RHEA:13409]
Member: tRNA-guanosine(34) preQ1 transglycosylase (EC 2.4.2.29). Genes: tgt (EQM13_07260, A0A410QC16)
  7-aminomethyl-7-carbaguanine + guanosine(34) in tRNA = 7-aminomethyl-7-carbaguanosine(34) in tRNA + guanine [RHEA:24104]
Member: S-adenosylmethionine:tRNA ribosyltransferase-isomerase (EC 2.4.99.17). Genes: queA (EQM13_07255, A0A410QBP2)
  7-aminomethyl-7-carbaguanosine(34) in tRNA + S-adenosyl-L-methionine = epoxyqueuosine(34) in tRNA + adenine + L-methionine + 2 H(+) [RHEA:32155]
